Oxidative phosphorylation - Methylomonas montana
KEGG pathway mmot00190
Organism: Methylomonas montana (Prokaryotes > Bacteria > other Gammaproteobacteria > Methylomonas)
Derived from the reference map by orthology, which does not show that the pathway is active here.
Class: Metabolism > Energy metabolism

Reactions
  Succinate + Quinone => Fumarate + Hydroquinone. Quinone + Succinate <=> Hydroquinone + Fumarate (R02164, EC 1.3.5.1). Catalysed by succinate dehydrogenase flavoprotein subunit: sdhA (QZJ86_09920); succinate dehydrogenase iron-sulfur subunit: QZJ86_09925; succinate dehydrogenase cytochrome b subunit: sdhC (QZJ86_09910); succinate dehydrogenase membrane anchor subunit: sdhD (QZJ86_09915).
  Ubiquinone + NADH + H+ => Ubiquinol + NAD+. Ubiquinone + NADH + H+ + 4 H+ <=> Ubiquinol + NAD+ + 4 H+ (R11945, EC 7.1.1.2). Catalysed by NADH-quinone oxidoreductase subunit M: QZJ86_00850, QZJ86_00855, QZJ86_00870.

Other genes on the map
  QZJ86_20875: NAD(P)/FAD-dependent oxidoreductase [K03885; EC 1.6.5.9]
  petA (QZJ86_02355): ubiquinol-cytochrome c reductase iron-sulfur subunit [K00411; EC 7.1.1.8]
  QZJ86_02350: cytochrome bc complex cytochrome b subunit [K00412]
  QZJ86_02345: cytochrome c1 [K00413]
  cyoE (QZJ86_19320): heme o synthase [K02257; EC 2.5.1.141]
  QZJ86_12465: cytochrome c oxidase subunit 3 [K02276; EC 7.1.1.9]
  ctaD (QZJ86_12475): cytochrome c oxidase subunit I [K02274; EC 7.1.1.9]
  QZJ86_16175: b(o/a)3-type cytochrome-c oxidase subunit 1 [K02274; EC 7.1.1.9]
  coxB (QZJ86_12480): cytochrome c oxidase subunit II [K02275; EC 7.1.1.9]
  QZJ86_16170: cytochrome C oxidase subunit II [K02275; EC 7.1.1.9]
  QZJ86_12470: cytochrome c oxidase assembly protein [K02258]
  QZJ86_13960: COX15/CtaA family protein [K02259; EC 1.17.99.9]
  QZJ86_03305: cytochrome ubiquinol oxidase subunit I [K00425; EC 7.1.1.7]
  QZJ86_09510: cytochrome ubiquinol oxidase subunit I [K00425; EC 7.1.1.7]
  cydB (QZJ86_03310): cytochrome d ubiquinol oxidase subunit II [K00426; EC 7.1.1.7]
  cydB (QZJ86_09520): cytochrome d ubiquinol oxidase subunit II [K00426; EC 7.1.1.7]
  cydX (QZJ86_09525): cytochrome bd-I oxidase subunit CydX [K00424; EC 7.1.1.7]
  QZJ86_14760: c-type cytochrome [K08738]
  atpA (QZJ86_00525): F0F1 ATP synthase subunit alpha [K02111; EC 7.1.2.2, 7.2.2.1]
  QZJ86_03120: F0F1 ATP synthase subunit alpha [K02111; EC 7.1.2.2, 7.2.2.1]
  atpD (QZJ86_00535): F0F1 ATP synthase subunit beta [K02112; EC 7.1.2.2, 7.2.2.1]
  atpD (QZJ86_03080): F0F1 ATP synthase subunit beta [K02112; EC 7.1.2.2, 7.2.2.1]
  atpG (QZJ86_00530): F0F1 ATP synthase subunit gamma [K02115]
  QZJ86_03125: F0F1 ATP synthase subunit gamma [K02115]
  QZJ86_00520: F0F1 ATP synthase subunit delta [K02113]
  QZJ86_00540: F0F1 ATP synthase subunit epsilon [K02114]
  QZJ86_03085: F0F1 ATP synthase subunit epsilon [K02114]
  atpB (QZJ86_00505): F0F1 ATP synthase subunit A [K02108]
  QZJ86_03100: F0F1 ATP synthase subunit A [K02108]
  QZJ86_00515: F0F1 ATP synthase subunit B [K02109]
  QZJ86_03115: F0F1 ATP synthase subunit delta [K02109]
  atpE (QZJ86_00510): F0F1 ATP synthase subunit C [K02110]
  QZJ86_03105: F0F1 ATP synthase subunit C [K02110]
  QZJ86_16400: inorganic pyrophosphatase [K01507; EC 3.6.1.1]
  ppa (QZJ86_18095): inorganic diphosphatase [K01507; EC 3.6.1.1]
  ppk1 (QZJ86_11680): polyphosphate kinase 1 [K00937; EC 2.7.4.1]
  ppk2 (QZJ86_13590): polyphosphate kinase 2 [K22468; EC 2.7.4.34]

Modules complete in this genome
  Cytochrome bd ubiquinol oxidase (M00153)
  Succinate dehydrogenase, prokaryotes (M00149)
  Cytochrome bc1 complex respiratory unit (M00151)
  Cytochrome c oxidase, prokaryotes (M00155)
  F-type ATPase, prokaryotes and chloroplasts (M00157)
